Nitrogen metabolism - Helicobacter cinaedi PAGU611
KEGG pathway hcp00910
Organism: Helicobacter cinaedi PAGU611 (Prokaryotes > Bacteria > Campylobacterota > Helicobacter)
The steps and any description are KEGG's general ones. This genome's genes are matched to them by orthology.
Class: Metabolism > Energy metabolism

Dissimilatory nitrate reduction, nitrate => ammonia (module M00530, complete in this genome)
(1) Nitrate => Nitrite. Nitrite + Acceptor + H2O <=> Nitrate + Reduced acceptor (R00798, EC 1.7.99.-). Catalysed by nitrate reductase (cytochrome): napA (HCN_0719); nitrate reductase (cytochrome), electron transfer subunit: napB (HCN_0716). Alternatively: 2 Ferrocytochrome + Nitrate <=> 2 Ferricytochrome + Nitrite + H2O (R03071, EC 1.9.6.1). Catalysed by nitrate reductase (cytochrome): napA.
(2) Nitrite => Ammonia. Ammonia + 2 H2O + 6 Ferricytochrome c <=> Nitrite + 6 Ferrocytochrome c + 6 H+ (R05712, EC 1.7.2.2). Catalysed by nitrite reductase (cytochrome c-552): nrfA (HCN_0600); cytochrome c nitrite reductase small subunit: HCN_0601.

Further reactions
- Ammonia => L-Glutamine. ATP + L-Glutamate + Ammonia <=> ADP + Orthophosphate + L-Glutamine (R00253, EC 6.3.1.2). Catalysed by glutamine synthetase: glnA (HCN_0374).
- L-Glutamate <=> Ammonia. L-Glutamate + NADP+ + H2O <=> 2-Oxoglutarate + Ammonia + NADPH + H+ (R00248, EC 1.4.1.4). Catalysed by glutamate dehydrogenase (NADP+): HCN_1997.
- CO2 => HCO3-. HCO3- + H+ <=> CO2 + H2O (R10092, EC 4.2.1.1). Catalysed by carbonic anhydrase: icfA (HCN_0835).
- 2-Nitropropane => Nitrite. Ethylnitronate + Oxygen + Reduced FMN <=> Acetaldehyde + Nitrite + FMN + H2O (R00025, EC 1.13.12.16). Catalysed by nitronate monooxygenase: HCN_0350.

Modules complete in this genome
- Dissimilatory nitrate reduction, nitrate => ammonia (M00530)
